Pathway: Cysteine and methionine metabolism - Vibrio scophthalmi
KEGG pathway vsc00270
Organism: Vibrio scophthalmi (Prokaryotes > Bacteria > other Gammaproteobacteria > Vibrio)
Derived from the reference map by orthology, which does not show that the pathway is active here.
Class: Metabolism > Amino acid metabolism

[Methionine biosynthesis, aspartate => homoserine => methionine (module M00017, complete in this genome)]
1. L-Aspartate => 4-Phospho-L-aspartate. ATP + L-Aspartate <=> ADP + 4-Phospho-L-aspartate (R00480, EC 2.7.2.4). Catalysed by aspartate kinase: lysC (VSVS12_00579), VSVS12_02757; bifunctional aspartokinase / homoserine dehydrogenase 1: thrA (VSVS12_02623); bifunctional aspartokinase / homoserine dehydrogenase 2: metL (VSVS12_00367).
2. 4-Phospho-L-aspartate => L-Aspartate 4-semialdehyde. L-Aspartate 4-semialdehyde + Orthophosphate + NADP+ <=> 4-Phospho-L-aspartate + NADPH + H+ (R02291, EC 1.2.1.11). Catalysed by aspartate-semialdehyde dehydrogenase: VSVS12_01112, VSVS12_02277.
3. L-Aspartate 4-semialdehyde <=> L-Homoserine. L-Homoserine + NAD+ <=> L-Aspartate 4-semialdehyde + NADH + H+ (R01773, EC 1.1.1.3). Catalysed by bifunctional aspartokinase / homoserine dehydrogenase 1: thrA; bifunctional aspartokinase / homoserine dehydrogenase 2: metL. Alternatively: L-Homoserine + NADP+ <=> L-Aspartate 4-semialdehyde + NADPH + H+ (R01775, EC 1.1.1.3). Catalysed by bifunctional aspartokinase / homoserine dehydrogenase 1: thrA; bifunctional aspartokinase / homoserine dehydrogenase 2: metL.
4. L-Homoserine <=> O-Succinyl-L-homoserine. Succinyl-CoA + L-Homoserine <=> CoA + O-Succinyl-L-homoserine (R01777, EC 2.3.1.46). Catalysed by homoserine O-succinyltransferase/O-acetyltransferase: metA (VSVS12_01625).
5. O-Succinyl-L-homoserine => L-Cystathionine. O-Succinyl-L-homoserine + L-Cysteine <=> L-Cystathionine + Succinate (R03260, EC 2.5.1.48). Catalysed by cystathionine gamma-synthase: metB (VSVS12_00368).
6. From the product of step 3: L-Homoserine => O-Phospho-L-homoserine. ATP + L-Homoserine <=> ADP + O-Phospho-L-homoserine (R01771, EC 2.7.1.39). Catalysed by homoserine kinase: VSVS12_02622.
7. O-Phospho-L-homoserine => L-Cystathionine. Reaction R13363. No gene is listed for this step.
8. L-Cystathionine => L-Homocysteine. L-Cystathionine + H2O <=> L-Homocysteine + Ammonia + Pyruvate (R01286, EC 4.4.1.13). Catalysed by cysteine-S-conjugate beta-lyase: metC (VSVS12_00085), VSVS12_02040; cysteine-S-conjugate beta-lyase: patB (VSVS12_01140).
9. L-Homocysteine => L-Methionine. 5-Methyltetrahydrofolate + L-Homocysteine <=> Tetrahydrofolate + L-Methionine (R00946, EC 2.1.1.13). Catalysed by 5-methyltetrahydrofolate--homocysteine methyltransferase: metH (VSVS12_00533). Alternatively: 5-Methyltetrahydropteroyltri-L-glutamate + L-Homocysteine <=> Tetrahydropteroyltri-L-glutamate + L-Methionine (R04405, EC 2.1.1.14). Catalysed by 5-methyltetrahydropteroyltriglutamate--homocysteine methyltransferase: metE (VSVS12_01545), VSVS12_04004.

[Cysteine biosynthesis, serine => cysteine (module M00021, complete in this genome)]
1. L-Serine <=> O-Acetyl-L-serine. L-Serine + Acetyl-CoA <=> O-Acetyl-L-serine + CoA (R00586, EC 2.3.1.30). Catalysed by serine O-acetyltransferase: cysE (VSVS12_00422).
2. O-Acetyl-L-serine + Hydrogen sulfide => L-Cysteine. O-Acetyl-L-serine + Hydrogen sulfide <=> L-Cysteine + Acetate (R00897, EC 2.5.1.47). Catalysed by cysteine synthase: cysK (VSVS12_00932).

[Cysteine biosynthesis, methionine => cysteine (module M00609, partly present)]
1. L-Methionine => S-Adenosyl-L-methionine. Orthophosphate + Diphosphate + S-Adenosyl-L-methionine <=> ATP + L-Methionine + H2O (R00177, EC 2.5.1.6). Catalysed by S-adenosylmethionine synthetase: metK (VSVS12_02845).
2. S-Adenosyl-L-methionine => S-Adenosyl-L-homocysteine. Reaction R10404. No gene is listed for this step.
3. S-Adenosyl-L-homocysteine => S-Ribosyl-L-homocysteine. S-Adenosyl-L-homocysteine + H2O <=> S-Ribosyl-L-homocysteine + Adenine (R00194, EC 3.2.2.9). Catalysed by adenosylhomocysteine nucleosidase: mtnN (VSVS12_01489), VSVS12_02617.
4. S-Ribosyl-L-homocysteine => L-Homocysteine. S-Ribosyl-L-homocysteine <=> (S)-4,5-Dihydroxypentane-2,3-dione + L-Homocysteine (R01291, EC 4.4.1.21). Catalysed by S-ribosylhomocysteine lyase: luxS (VSVS12_02739).
5. L-Homocysteine => L-Cystathionine. Reaction R10305. No gene is listed for this step.
6. L-Cystathionine <=> L-Cysteine. L-Cystathionine + H2O <=> L-Cysteine + Ammonia + 2-Oxobutanoate (R01001, EC 4.4.1.1). Catalysed by cystathionine gamma-lyase: VSVS12_01088.

[Further reactions]
- 5'-Methylthioadenosine => 5-Methylthio-D-ribose. 5'-Methylthioadenosine + H2O <=> Adenine + 5-Methylthio-D-ribose (R01401, EC 3.2.2.9). Catalysed by adenosylhomocysteine nucleosidase: mtnN, VSVS12_02617.
- 5-Methylthio-D-ribose => S-Methyl-5-thio-D-ribose 1-phosphate. ATP + 5-Methylthio-D-ribose <=> ADP + S-Methyl-5-thio-D-ribose 1-phosphate (R04143, EC 2.7.1.100). Catalysed by 5-methylthioribose kinase: mtnK (VSVS12_03305).
- 5'-Methylthioadenosine => S-Methyl-5-thio-D-ribose 1-phosphate. 5'-Methylthioadenosine + Orthophosphate <=> Adenine + S-Methyl-5-thio-D-ribose 1-phosphate (R01402, EC 2.4.2.28). Catalysed by purine-nucleoside/S-methyl-5'-thioadenosine phosphorylase / adenosine deaminase: VSVS12_00789.
- S-Methyl-5-thio-D-ribose 1-phosphate <=> S-Methyl-5-thio-D-ribulose 1-phosphate (R04420, EC 5.3.1.23). Catalysed by methylthioribose-1-phosphate isomerase: mtnA (VSVS12_03304).
- 4-Methylthio-2-oxobutanoic acid => L-Methionine. 4-Methylthio-2-oxobutanoic acid + L-Glutamate <=> L-Methionine + 2-Oxoglutarate (R07396, EC 2.6.1.57). Catalysed by aromatic-amino-acid transaminase: aspC (VSVS12_01914).
- Methanethiol => L-Methionine. O-Acetyl-L-homoserine + Methanethiol <=> L-Methionine + Acetate (R00651, EC 2.5.1.49). Catalysed by O-acetylhomoserine (thiol)-lyase: metY (VSVS12_02437).
- 5'-Methylthioadenosine => 5'-S-Methyl-5'-thioinosine. 5'-Methylthioadenosine + H2O <=> 5'-S-Methyl-5'-thioinosine + Ammonia (R09660, EC 3.5.4.31). Catalysed by 5-methylthioadenosine/S-adenosylhomocysteine deaminase: mtaD (VSVS12_00467), VSVS12_02111, VSVS12_02429.
- S-Adenosyl-L-methionine => N-Acyl-L-homoserine lactone + 5'-Methylthioadenosine. Acyl-[acyl-carrier protein] + S-Adenosyl-L-methionine <=> Acyl-carrier protein + 5'-Methylthioadenosine + N-Acyl-L-homoserine lactone (R08940, EC 2.3.1.184). Catalysed by acyl homoserine lactone synthase: bjaI (VSVS12_02830).
- S-Inosyl-L-homocysteine => S-Adenosyl-L-homocysteine. S-Adenosyl-L-homocysteine + H2O <=> S-Inosyl-L-homocysteine + Ammonia (R00193, EC 3.5.4.28). Catalysed by 5-methylthioadenosine/S-adenosylhomocysteine deaminase: mtaD, VSVS12_02111, VSVS12_02429.
- L-Homoserine => O-Acetyl-L-homoserine. Acetyl-CoA + L-Homoserine <=> CoA + O-Acetyl-L-homoserine (R01776, EC 2.3.1.31). Catalysed by homoserine O-succinyltransferase/O-acetyltransferase: metA.
- O-Acetyl-L-homoserine => L-Homocysteine. O-Acetyl-L-homoserine + Hydrogen sulfide <=> L-Homocysteine + Acetate (R01287, EC 2.5.1.49). Catalysed by O-acetylhomoserine (thiol)-lyase: metY.
- O-Acetyl-L-homoserine => L-Homocysteine. O-Acetyl-L-homoserine + Thiosulfate + Thioredoxin + H+ <=> L-Homocysteine + Sulfite + Thioredoxin disulfide + Acetate (R02026). Catalysed by cystathionine gamma-synthase: metB; O-acetylhomoserine (thiol)-lyase: metY.
- O-Acetyl-L-homoserine => L-Cystathionine. O-Acetyl-L-homoserine + L-Cysteine <=> L-Cystathionine + Acetate (R03217, EC 2.5.1.48). Catalysed by cystathionine gamma-synthase: metB.
- O-Succinyl-L-homoserine => 2-Oxobutanoate. O-Succinyl-L-homoserine + H2O <=> 2-Oxobutanoate + Succinate + Ammonia (R00999, EC 2.5.1.48). Catalysed by cystathionine gamma-synthase: metB.
- 2-Oxobutanoate <=> (S)-2-Aminobutanoate. (S)-2-Aminobutanoate + 2-Oxoglutarate <=> 2-Oxobutanoate + L-Glutamate (R10991, EC 2.6.1.42). Catalysed by branched-chain amino acid aminotransferase: ilvE (VSVS12_00222).
- (S)-2-Aminobutanoate => gamma-L-Glutamyl-L-2-aminobutyrate. ATP + L-Glutamate + (S)-2-Aminobutanoate <=> ADP + Orthophosphate + gamma-L-Glutamyl-L-2-aminobutyrate (R10993, EC 6.3.2.2). Catalysed by glutamate---cysteine ligase: gshA (VSVS12_02741).
- gamma-L-Glutamyl-L-2-aminobutyrate => Ophthalmate. ATP + gamma-L-Glutamyl-L-2-aminobutyrate + Glycine <=> ADP + Orthophosphate + Ophthalmate (R10994, EC 6.3.2.3). Catalysed by glutathione synthase: VSVS12_03116.
- O-Succinyl-L-homoserine => L-Homocysteine. O-Succinyl-L-homoserine + Hydrogen sulfide <=> L-Homocysteine + Succinate (R01288, EC 2.5.1.48). Catalysed by cystathionine gamma-synthase: metB.
- L-Cysteine <=> Pyruvate. L-Cysteine + H2O <=> Hydrogen sulfide + Pyruvate + Ammonia (R00782, EC 4.4.1.1, 4.4.1.13, 4.4.1.28). Catalysed by cystathionine gamma-lyase: VSVS12_01088; cysteine-S-conjugate beta-lyase: metC, VSVS12_02040; cysteine-S-conjugate beta-lyase: patB; L-cysteine desulfidase: VSVS12_01298.
- 3-Sulfino-L-alanine => 3-Sulfinylpyruvate. 3-Sulfino-L-alanine + 2-Oxoglutarate <=> 3-Sulfinylpyruvate + L-Glutamate (R02619, EC 2.6.1.1). Catalysed by aspartate aminotransferase: VSVS12_03832.
- Mercaptopyruvate => Pyruvate. Mercaptopyruvate + Thioredoxin <=> Hydrogen sulfide + Pyruvate + Thioredoxin disulfide (R03105, EC 2.8.1.2). Catalysed by thiosulfate/3-mercaptopyruvate sulfurtransferase: mpsT (VSVS12_03792).
- L-Cysteine <=> Mercaptopyruvate. L-Cysteine + 2-Oxoglutarate <=> Mercaptopyruvate + Glutamate (R00896, EC 2.6.1.1). Catalysed by aspartate aminotransferase: VSVS12_03832.
- L-Cysteate <=> 3-Sulfopyruvate. L-Cysteate + 2-Oxoglutarate <=> 3-Sulfopyruvate + L-Glutamate (R02433, EC 2.6.1.1). Catalysed by aspartate aminotransferase: VSVS12_03832.
- L-Cystine => Thiocysteine. L-Cystine + H2O <=> Pyruvate + Ammonia + Thiocysteine (R02408, EC 4.4.1.1, 4.4.1.13). Catalysed by cystathionine gamma-lyase: VSVS12_01088; cysteine-S-conjugate beta-lyase: metC, VSVS12_02040; cysteine-S-conjugate beta-lyase: patB.
- L-Serine => Dehydroalanine. L-Serine <=> Dehydroalanine + H2O (R00590, EC 4.3.1.17). Catalysed by L-serine dehydratase: sdaA (VSVS12_01902), VSVS12_03595.
- O-Phospho-L-serine <=> 3-Phosphonooxypyruvate. O-Phospho-L-serine + 2-Oxoglutarate <=> 3-Phosphonooxypyruvate + L-Glutamate (R04173, EC 2.6.1.52). Catalysed by phosphoserine aminotransferase: serC (VSVS12_01539).
- 3-Phosphonooxypyruvate <=> 3-Phospho-D-glycerate. 3-Phospho-D-glycerate + NAD+ <=> 3-Phosphonooxypyruvate + NADH + H+ (R01513, EC 1.1.1.95). Catalysed by D-3-phosphoglycerate dehydrogenase / 2-oxoglutarate reductase: serA (VSVS12_02668).
- O-Phospho-L-serine => L-Cysteine. O-Phospho-L-serine + Hydrogen sulfide <=> L-Cysteine + Orthophosphate (R07274, EC 2.5.1.47). Catalysed by cysteine synthase: cysK.
- L-Methionine S-oxide => L-Methionine. L-Methionine + Thioredoxin disulfide + H2O <=> L-Methionine S-oxide + Thioredoxin (R02025, EC 1.8.4.14). Catalysed by L-methionine (R)-S-oxide reductase: VSVS12_01663.
- (2R)-3-Sulfolactate <=> 3-Sulfopyruvate. (2R)-3-Sulfolactate + NAD+ <=> 3-Sulfopyruvate + NADH + H+ (R07136, EC 1.1.1.37). Catalysed by malate dehydrogenase: VSVS12_00630.

[Modules complete in this genome]
- Cysteine biosynthesis, serine => cysteine (M00021)
- Methionine biosynthesis, aspartate => homoserine => methionine (M00017)
